Valine, leucine and isoleucine degradation - Actinomarinicola tropica
KEGG pathway atq00280
Organism: Actinomarinicola tropica (Prokaryotes > Bacteria > Actinomycetota > Actinomarinicola)
Genes are placed on KEGG's reference pathway by orthology. The organism may not use every step.
Class: Metabolism > Amino acid metabolism

Leucine degradation, leucine => acetoacetate + acetyl-CoA (module M00036, partly present)
Step 1: L-Leucine <=> 4-Methyl-2-oxopentanoate. L-Leucine + 2-Oxoglutarate <=> 4-Methyl-2-oxopentanoate + L-Glutamate (R01090, EC 2.6.1.42). Catalysed by branched-chain amino acid aminotransferase: GH723_06000, GH723_12375.
Step 2: 4-Methyl-2-oxopentanoate + Enzyme N6-(lipoyl)lysine => [Dihydrolipoyllysine-residue (2-methylpropanoyl)transferase] S-(3-methylbutanoyl)dihydrolipoyllysine. 4-Methyl-2-oxopentanoate + Thiamin diphosphate <=> 3-Methyl-1-hydroxybutyl-ThPP + CO2 (R07601, EC 1.2.4.4). Catalysed by 2-oxoisovalerate dehydrogenase E1 component subunit alpha: pdhA (GH723_03800); 2-oxoisovalerate dehydrogenase E1 component subunit beta: GH723_03795. Then: 3-Methyl-1-hydroxybutyl-ThPP + Enzyme N6-(lipoyl)lysine <=> [Dihydrolipoyllysine-residue (2-methylpropanoyl)transferase] S-(3-methylbutanoyl)dihydrolipoyllysine + Thiamin diphosphate (R07602, EC 1.2.4.4). Catalysed by 2-oxoisovalerate dehydrogenase E1 component subunit alpha: pdhA; 2-oxoisovalerate dehydrogenase E1 component subunit beta: GH723_03795.
Step 3: [Dihydrolipoyllysine-residue (2-methylpropanoyl)transferase] S-(3-methylbutanoyl)dihydrolipoyllysine => 3-Methylbutanoyl-CoA + Enzyme N6-(dihydrolipoyl)lysine. 3-Methylbutanoyl-CoA + Enzyme N6-(dihydrolipoyl)lysine <=> CoA + [Dihydrolipoyllysine-residue (2-methylpropanoyl)transferase] S-(3-methylbutanoyl)dihydrolipoyllysine (R04097, EC 2.3.1.168). Catalysed by 2-oxoisovalerate dehydrogenase E2 component (dihydrolipoyl transacylase): GH723_03790.
Step 4: Enzyme N6-(dihydrolipoyl)lysine => Enzyme N6-(lipoyl)lysine. Enzyme N6-(dihydrolipoyl)lysine + NAD+ <=> Enzyme N6-(lipoyl)lysine + NADH + H+ (R07618, EC 1.8.1.4). Catalysed by dihydrolipoyl dehydrogenase: lpdA (GH723_12625).
Step 5: From the product of step 3: 3-Methylbutanoyl-CoA => 3-Methylcrotonyl-CoA. 3-Methylbutanoyl-CoA + FAD <=> 3-Methylcrotonyl-CoA + FADH2 (R04095, EC 1.3.8.7). Catalysed by acyl-CoA dehydrogenase: GH723_06125, GH723_10655, GH723_15940, GH723_16970.
Step 6: 3-Methylcrotonyl-CoA => 3-Methylglutaconyl-CoA. Reaction R04138. No gene is listed for this step.
Step 7: 3-Methylglutaconyl-CoA <=> (S)-3-Hydroxy-3-methylglutaryl-CoA. Reaction R02085. No gene is listed for this step.
Step 8: (S)-3-Hydroxy-3-methylglutaryl-CoA => Acetoacetate. Reaction R01360. No gene is listed for this step.

Propanoyl-CoA metabolism, propanoyl-CoA => succinyl-CoA (module M00741, partly present)
Step 1: Propanoyl-CoA => (S)-Methylmalonyl-CoA. ATP + Propanoyl-CoA + HCO3- <=> ADP + Orthophosphate + (S)-Methylmalonyl-CoA (R01859, EC 6.4.1.3). Catalysed by acetyl-CoA/propionyl-CoA/long-chain acyl-CoA carboxylase, biotin carboxylase, biotin carboxyl carrier protein: GH723_12385.
Step 2: (S)-Methylmalonyl-CoA <=> (R)-Methylmalonyl-CoA. (R)-Methylmalonyl-CoA <=> (S)-Methylmalonyl-CoA (R02765, EC 5.1.99.1). Catalysed by methylmalonyl-CoA/ethylmalonyl-CoA epimerase: mce (GH723_16620).
Step 3: (R)-Methylmalonyl-CoA <=> Succinyl-CoA (R00833, EC 5.4.99.2). Catalysed by methylmalonyl-CoA mutase: scpA (GH723_12415); methylmalonyl-CoA mutase, N-terminal domain: GH723_17345; methylmalonyl-CoA mutase, C-terminal domain: GH723_17340.

Further reactions
- L-Leucine <=> 4-Methyl-2-oxopentanoate. L-Leucine + H2O + NAD+ <=> 4-Methyl-2-oxopentanoate + Ammonia + NADH + H+ (R01088, EC 1.4.1.9). Catalysed by leucine dehydrogenase: GH723_10155.
- 3-Methyl-2-oxobutanoic acid + Thiamin diphosphate => 2-Methyl-1-hydroxypropyl-ThPP. 3-Methyl-2-oxobutanoic acid + Thiamin diphosphate <=> 2-Methyl-1-hydroxypropyl-ThPP + CO2 (R07599, EC 1.2.4.4). Catalysed by 2-oxoisovalerate dehydrogenase E1 component subunit alpha: pdhA; 2-oxoisovalerate dehydrogenase E1 component subunit beta: GH723_03795.
- 2-Methyl-1-hydroxypropyl-ThPP + Enzyme N6-(lipoyl)lysine <=> [Dihydrolipoyllysine-residue (2-methylpropanoyl)transferase] S-(2-methylpropanoyl)dihydrolipoyllysine + Thiamin diphosphate (R07600, EC 1.2.4.4). Catalysed by 2-oxoisovalerate dehydrogenase E1 component subunit alpha: pdhA; 2-oxoisovalerate dehydrogenase E1 component subunit beta: GH723_03795.
- (S)-3-Methyl-2-oxopentanoic acid + Thiamin diphosphate => 2-Methyl-1-hydroxybutyl-ThPP. (S)-3-Methyl-2-oxopentanoic acid + Thiamin diphosphate <=> 2-Methyl-1-hydroxybutyl-ThPP + CO2 (R07603, EC 1.2.4.4). Catalysed by 2-oxoisovalerate dehydrogenase E1 component subunit alpha: pdhA; 2-oxoisovalerate dehydrogenase E1 component subunit beta: GH723_03795.
- Enzyme N6-(lipoyl)lysine + 2-Methyl-1-hydroxybutyl-ThPP => [Dihydrolipoyllysine-residue (2-methylpropanoyl)transferase] S-(2-methylbutanoyl)dihydrolipoyllysine + Thiamin diphosphate. 2-Methyl-1-hydroxybutyl-ThPP + Enzyme N6-(lipoyl)lysine <=> [Dihydrolipoyllysine-residue (2-methylpropanoyl)transferase] S-(2-methylbutanoyl)dihydrolipoyllysine + Thiamin diphosphate (R07604, EC 1.2.4.4). Catalysed by 2-oxoisovalerate dehydrogenase E1 component subunit alpha: pdhA; 2-oxoisovalerate dehydrogenase E1 component subunit beta: GH723_03795.
- [Dihydrolipoyllysine-residue (2-methylpropanoyl)transferase] S-(2-methylbutanoyl)dihydrolipoyllysine => (S)-2-Methylbutanoyl-CoA + Enzyme N6-(dihydrolipoyl)lysine. (S)-2-Methylbutanoyl-CoA + Enzyme N6-(dihydrolipoyl)lysine <=> CoA + [Dihydrolipoyllysine-residue (2-methylpropanoyl)transferase] S-(2-methylbutanoyl)dihydrolipoyllysine (R03174, EC 2.3.1.168). Catalysed by 2-oxoisovalerate dehydrogenase E2 component (dihydrolipoyl transacylase): GH723_03790.
- (S)-2-Methylbutanoyl-CoA => 2-Methylbut-2-enoyl-CoA. (S)-2-Methylbutanoyl-CoA + Acceptor <=> 2-Methylbut-2-enoyl-CoA + Reduced acceptor (R03172, EC 1.3.8.5, 1.3.8.7). Catalysed by acyl-CoA dehydrogenase: GH723_06125, GH723_10655, GH723_15940, GH723_16970; short-chain 2-methylacyl-CoA dehydrogenase: GH723_03780.
- 2-Methylacetoacetyl-CoA => Propanoyl-CoA + Acetyl-CoA. Propanoyl-CoA + Acetyl-CoA <=> CoA + 2-Methylacetoacetyl-CoA (R00927, EC 2.3.1.16). Catalysed by acetyl-CoA acyltransferase: GH723_06435, GH723_16880, GH723_16965.
- Acetyl-CoA <=> Acetoacetyl-CoA. 2 Acetyl-CoA <=> CoA + Acetoacetyl-CoA (R00238, EC 2.3.1.16, 2.3.1.9). Catalysed by acetyl-CoA C-acetyltransferase: GH723_06435, GH723_16965, GH723_00420, GH723_02205, GH723_05430, GH723_15700, GH723_16635; acetyl-CoA acyltransferase: GH723_06435, GH723_16880, GH723_16965.
- [Dihydrolipoyllysine-residue (2-methylpropanoyl)transferase] S-(2-methylpropanoyl)dihydrolipoyllysine => 2-Methylpropanoyl-CoA + Enzyme N6-(dihydrolipoyl)lysine. 2-Methylpropanoyl-CoA + Enzyme N6-(dihydrolipoyl)lysine <=> CoA + [Dihydrolipoyllysine-residue (2-methylpropanoyl)transferase] S-(2-methylpropanoyl)dihydrolipoyllysine (R02662, EC 2.3.1.168). Catalysed by 2-oxoisovalerate dehydrogenase E2 component (dihydrolipoyl transacylase): GH723_03790.
- 2-Methylpropanoyl-CoA => 2-Methylprop-2-enoyl-CoA. 2-Methylpropanoyl-CoA + Acceptor <=> 2-Methylprop-2-enoyl-CoA + Reduced acceptor (R02661, EC 1.3.8.5, 1.3.8.7). Catalysed by acyl-CoA dehydrogenase: GH723_06125, GH723_10655, GH723_15940, GH723_16970; short-chain 2-methylacyl-CoA dehydrogenase: GH723_03780.
- (S)-Methylmalonate semialdehyde => Methylmalonate. (S)-Methylmalonate semialdehyde + NAD+ + H2O <=> Methylmalonate + NADH + H+ (R03869, EC 1.2.1.3). Catalysed by aldehyde dehydrogenase (NAD+): GH723_01790, GH723_13645, GH723_15090.
- Acetoacetate => Acetoacetyl-CoA. ATP + Acetoacetate + CoA <=> AMP + Diphosphate + Acetoacetyl-CoA (R01357, EC 6.2.1.16). Catalysed by acetoacetyl-CoA synthetase: GH723_03775.
- L-Valine <=> 3-Methyl-2-oxobutanoic acid. L-Valine + 2-Oxoglutarate <=> 3-Methyl-2-oxobutanoic acid + L-Glutamate (R01214, EC 2.6.1.42). Catalysed by branched-chain amino acid aminotransferase: GH723_06000, GH723_12375.
- L-Valine <=> 3-Methyl-2-oxobutanoic acid. L-Valine + H2O + NAD+ <=> 3-Methyl-2-oxobutanoic acid + Ammonia + NADH + H+ (R01434, EC 1.4.1.9). Catalysed by leucine dehydrogenase: GH723_10155.
- L-Isoleucine <=> (S)-3-Methyl-2-oxopentanoic acid. L-Isoleucine + 2-Oxoglutarate <=> (S)-3-Methyl-2-oxopentanoic acid + L-Glutamate (R02199, EC 2.6.1.42). Catalysed by branched-chain amino acid aminotransferase: GH723_06000, GH723_12375.
